Organism: Trochodendron aralioides
Source: MapMan bin assignment (PLAZA 5.0)

ATPase component (2):
TAR362G1182, TAR622G0568

Component (2):
TAR365G0557, TAR365G0379

MapMan bin: Cell cycle organisation > mitosis and meiosis > meiotic recombination > meiotic crossover > FIGL1-FLIP meiotic crossover regulator complex
Identifier: 13.3.5.5.5
Parent bin: Cell cycle organisation > mitosis and meiosis > meiotic recombination > meiotic crossover
Child terms with annotated genes: Cell cycle organisation > mitosis and meiosis > meiotic recombination > meiotic crossover > FIGL1-FLIP meiotic crossover regulator complex > ATPase component FIGL1 (2); Cell cycle organisation > mitosis and meiosis > meiotic recombination > meiotic crossover > FIGL1-FLIP meiotic crossover regulator complex > component FLIP (2)
